MapMan bin: Solute transport > carrier-mediated transport > CPA superfamily
Species: Chenopodium quinoa
Database: MapMan bin assignment (PLAZA 5.0)
Identifier: 24.2.8
Parent bin: Solute transport > carrier-mediated transport
Child terms with annotated genes: Solute transport > carrier-mediated transport > CPA superfamily > CPA-1 family (10); Solute transport > carrier-mediated transport > CPA superfamily > CPA-2 family (59)

Solute transport > carrier-mediated transport > CPA superfamily > CPA-1 family (10):
AUR62005035, AUR62005112, AUR62015223, AUR62015923, AUR62017800, AUR62024750, LOC110681901, LOC110702071, LOC110736949, LOC110737010

Solute transport > carrier-mediated transport > CPA superfamily > CPA-2 family (59):
- AUR62021694
- AUR62022963
- AUR62012322
- LOC110728664 (cation/H(+) antiporter 15-like)
- AUR62022029
- AUR62027477
- AUR62027601
- AUR62012313
- LOC110731176 (cation/H(+) antiporter 25-like)
- AUR62016085
- AUR62044447
- LOC110681986 (cation/H(+) antiporter 15-like)
- AUR62017888
- AUR62021702
- AUR62008394
- LOC110716437 (cation/H(+) antiporter 20-like)
- LOC110722628 (cation/H(+) antiporter 18-like)
- AUR62009662
- AUR62021703
- LOC110731179 (cation/H(+) antiporter 24-like)
- AUR62021295
- AUR62010783
- LOC110722629 (cation/H(+) antiporter 18-like)
- AUR62026010
- AUR62018573
- AUR62023078
- LOC110684694 (cation/H(+) antiporter 14-like)
- AUR62012622
- LOC110683958 (cation/H(+) antiporter 15-like)
- AUR62030910
- LOC110687651 (cation/H(+) antiporter 11-like)
- AUR62043297
- AUR62020843
- AUR62026694
- LOC110699344 (cation/H(+) antiporter 15-like)
- AUR62009673
- LOC110684692 (cation/H(+) antiporter 15-like)
- LOC110740032 (K(+) efflux antiporter 3, chloroplastic-like)
- LOC110685332 (K(+) efflux antiporter 2, chloroplastic-like)
- AUR62009672
- LOC110714019 (K(+) efflux antiporter 2, chloroplastic-like)
- LOC110738560 (K(+) efflux antiporter 5-like)
- AUR62008401
- AUR62041754
- AUR62008393
- LOC110713859 (cation/H(+) antiporter 2-like)
- LOC110688621 (cation/H(+) antiporter 24-like)
- AUR62001873
- AUR62001875
- AUR62010780
- LOC110685323 (K(+) efflux antiporter 2, chloroplastic-like)
- LOC110722627 (cation/H(+) antiporter 18-like)
- LOC110698180 (cation/H(+) antiporter 2-like)
- LOC110712879 (K(+) efflux antiporter 4-like)
- LOC110699436 (cation/H(+) antiporter 15-like)
- AUR62009395
- LOC110684472 (cation/H(+) symporter 13-like)
- AUR62001874
- AUR62010781
